Organism: Marinomonas communis. Proteins placed by automatic annotation (unreviewed entries).

Sub-pathway: protein N(6)-(lipoyl)lysine from octanoyl-[acyl-carrier-protein]
Step 1 of 2: lipoyl(octanoyl) transferase (EC 2.3.1.181). Genes: lipB (C8D85_2983, A0A4R6X575)
  octanoyl-[ACP] + L-lysyl-[protein] = N(6)-octanoyl-L-lysyl-[protein] + holo-[ACP] + H(+) [RHEA:17665]
Step 2 of 2: lipoyl synthase (EC 2.8.1.8). Genes: lipA (C8D85_2984, A0A4R6X9E7)
  [[Fe-S] cluster scaffold protein carrying a second [4Fe-4S](2+) cluster] + N(6)-octanoyl-L-lysyl-[protein] + 2 oxidized [2Fe-2S]-[ferredoxin] + 2 S-adenosyl-L-methionine + 4 H(+) = [[Fe-S] cluster scaffold protein] + N(6)-[(R)-dihydrolipoyl]-L-lysyl-[protein] + 4 Fe(3+) + 2 hydrogen sulfide + 2 5'-deoxyadenosine + 2 L-methionine + 2 reduced [2Fe-2S]-[ferredoxin] [RHEA:16585]

Pathway: protein lipoylation via endogenous pathway (protein modification) in Marinomonas communis.
